Organism: Agromyces aureus. Proteins placed by automatic annotation (unreviewed entries).

Member: ribonucleoside-diphosphate reductase (EC 1.17.4.1). Genes: ATC03_03480 (A0A191WCN0), ATC03_03475 (A0A191WK43)
  a 2'-deoxyribonucleoside 5'-diphosphate + [thioredoxin]-disulfide + H2O = a ribonucleoside 5'-diphosphate + [thioredoxin]-dithiol [RHEA:23252]

Pathway: DNA replication (genetic information processing) in Agromyces aureus.
